Pathway: Taurine and hypotaurine metabolism - Aliarcobacter cryaerophilus
KEGG pathway acre00430
Organism: Aliarcobacter cryaerophilus (Prokaryotes > Bacteria > Campylobacterota > Aliarcobacter)
Genes are placed on KEGG's reference pathway by orthology. The organism may not use every step.
Class: Metabolism > Metabolism of other amino acids

Phosphate acetyltransferase-acetate kinase pathway, acetyl-CoA => acetate (module M00579, complete in this genome):
1) Acetyl-CoA <=> Acetyl phosphate. Acetyl-CoA + Orthophosphate <=> CoA + Acetyl phosphate (R00230, EC 2.3.1.8). Catalysed by phosphate acetyltransferase: pta (ACRYA_1491).
2) Acetyl phosphate <=> Acetate. ATP + Acetate <=> ADP + Acetyl phosphate (R00315, EC 2.7.2.1). Catalysed by acetate kinase: ackA1 (ACRYA_1490), ackA2 (ACRYA_1492).

Modules complete in this genome:
  Phosphate acetyltransferase-acetate kinase pathway, acetyl-CoA => acetate (M00579)
